Organism: Faecalitalea cylindroides. Proteins placed by automatic annotation (unreviewed entries).

Member: phosphatidylglycerol--prolipoprotein diacylglyceryl transferase (EC 2.5.1.145). Genes: lgt (B5F14_00875, A0A1Y4M3N6)
  L-cysteinyl-[prolipoprotein] + a 1,2-diacyl-sn-glycero-3-phospho-(1'-sn-glycerol) = an S-1,2-diacyl-sn-glyceryl-L-cysteinyl-[prolipoprotein] + sn-glycerol 1-phosphate + H(+) [RHEA:56712]

Pathway: lipoprotein biosynthesis (diacylglyceryl transfer) (protein modification) in Faecalitalea cylindroides.
